One subsystem of EMBL GEMs Streptomyces katrae S3, a genome-scale metabolic model of Streptomyces katrae S3: 112 reactions and 86 genes.
The model file names no subsystems; reactions are grouped by the subsystem or pathway that their identifiers have in BiGG, VMH, KEGG or MetaCyc, so a group may be only a fragment of its pathway.

1. 2',3'-cyclic-nucleotide phosphodiesterase (UMP) (periplasm), EC 3.1.4.16
   2',3'-Cyclic UMP + H2O -> 3'-UMP + H+  (periplasm)
   Genes: WP_079425847.1

2. 3'-nucleotidase (UMP) (periplasm), EC 3.1.3.6
   3'-UMP + H2O -> Phosphate + Uridine  (periplasm)
   Genes: WP_079425847.1

3. 2',3'-cyclic-nucleotide phosphodiesterase (CMP) (periplasm), EC 3.1.4.16
   2',3'-Cyclic CMP + H2O -> 3'-cmp + H+  (periplasm)
   Genes: WP_079425847.1

4. 3'-nucleotidase (CMP) (periplasm), EC 3.1.3.6
   3'-cmp + H2O -> Cytidine + Phosphate  (periplasm)
   Genes: WP_079425847.1

5. 2',3'-cyclic-nucleotide phosphodiesterase (AMP) (periplasm), EC 3.1.4.16
   2',3'-Cyclic AMP + H2O -> 3'-AMP + H+  (periplasm)
   Genes: WP_079425847.1

6. 3'-nucleotidase (AMP) (periplasm), EC 3.1.3.6
   3'-AMP + H2O -> Adenosine + Phosphate  (periplasm)
   Genes: WP_079425847.1

7. 2',3'-cyclic-nucleotide phosphodiesterase (GMP) (periplasm), EC 3.1.4.16
   2',3'-Cyclic GMP + H2O -> 3'-GMP + H+  (periplasm)
   Genes: WP_079425847.1

8. 3'-nucleotidase (GMP) (periplasm), EC 3.1.3.6
   3'-GMP + H2O -> Guanosine + Phosphate  (periplasm)
   Genes: WP_079425847.1

9. Adenylate kinase, EC 2.7.4.3
   AMP + ATP <-> 2 ADP  (cytosol)
   Genes: WP_079429306.1

10. Adentylate kinase (GTP), EC 2.7.4.4
   AMP + GTP <-> ADP + GDP  (cytosol)
   Genes: WP_079429306.1

11. Adenylate cyclase, EC 4.6.1.1
   ATP -> CAMP + Diphosphate  (cytosol)
   Genes: WP_079423123.1 or WP_079429461.1 or WP_079430311.1

12. 3',5'-cyclic-nucleotide phosphodiesterase, EC 3.1.4.53
   CAMP + H2O -> AMP + H+  (cytosol)
   Genes: WP_079430851.1

13. ADPribose diphosphatase, EC 3.6.1.13
   ADPribose + H2O -> AMP + 2 H+ + Alpha-D-Ribose 5-phosphate  (cytosol)
   Genes: WP_079424829.1 or WP_079425199.1 or WP_079425501.1 or WP_079429603.1 or WP_079429851.1 or WP_079431627.1

14. ATP amine hydrolysis (spontaneous), EC 3.5.4.18
   ATP + H+ + H2O -> ITP + Ammonium  (cytosol)
   Genes: none (spontaneous)

15. Adentylate kinase (ITP)
   AMP + ITP <-> ADP + IDP  (cytosol)
   Genes: WP_079429306.1

16. Nucleoside-triphosphatase (ITP), EC 3.6.1.5
   H2O + ITP -> H+ + IDP + Phosphate  (cytosol)
   Genes: WP_079429691.1 or WP_079430346.1

17. Nucleoside triphosphate pyrophosphorylase (itp), EC 3.6.1.8
   H2O + ITP -> H+ + IMP + Diphosphate  (cytosol)
   Genes: WP_079427301.1 or WP_079427604.1

18. Cytosine deaminase, EC 3.5.4.1
   Cytosine + H+ + H2O -> Ammonium + Uracil  (cytosol)
   Genes: WP_079431799.1 or WP_079431840.1 or WP_079431900.1

19. Pyrimidine oxygenase
   H+ + NADH + O2 + Uracil -> NAD+ + Ureidoacrylate peracid  (cytosol)
   Genes: (WP_079429217.1 and WP_079431571.1) or (WP_079430658.1 and WP_079431571.1) or (WP_079430658.1 and WP_079431866.1)

20. Peroxyureidoacrylate hydrolase, EC 3.5.1.110
   H2O + Ureidoacrylate peracid -> Carbamate + H+ + Peroxyaminoacrylate  (cytosol)
   Genes: WP_079430598.1

21. Carbamate deaminase, EC 4.2.1.104
   Carbamate + 2 H+ -> CO2 + Ammonium  (cytosol)
   Genes: none (spontaneous)

22. Peroxyaminoacrylate reductase
   NADH + Peroxyaminoacrylate -> 3-Aminoacrylate + H2O + NAD+  (cytosol)
   Genes: WP_079429514.1

23. 3-aminoacrylate hydrolase, EC 3.5.1.-
   3-Aminoacrylate + H+ + H2O -> Malonate semialdehyde + Ammonium  (cytosol)
   Genes: WP_079430863.1 or WP_079431472.1

24. Uracil phosphoribosyltransferase, EC 2.4.2.9
   5-Phospho-alpha-D-ribose 1-diphosphate + Uracil -> Diphosphate + UMP  (cytosol)
   Genes: WP_079425020.1 or WP_079428820.1 or WP_079432353.1

25. 5'-nucleotidase (UMP), EC 3.1.3.5
   H2O + UMP -> Phosphate + Uridine  (cytosol)
   Genes: WP_079425847.1 or WP_079429949.1

26. Uridine kinase  ATPUridine, EC 2.7.1.48
   ATP + Uridine -> ADP + H+ + UMP  (cytosol)
   Genes: WP_079423236.1

27. UMP kinase, EC 2.7.4.4
   ATP + UMP <-> ADP + UDP  (cytosol)
   Genes: WP_079425468.1 or WP_079431973.1

28. Uridine kinase (GTP:Uridine), EC 2.7.1.48
   GTP + Uridine -> GDP + H+ + UMP  (cytosol)
   Genes: WP_079423236.1

29. Cytidylate kinase (CMP), EC 2.7.4.25
   ATP + CMP <-> ADP + CDP  (cytosol)
   Genes: WP_079425468.1

30. Nucleoside-diphosphate kinase (ATP:CDP), EC 2.7.4.6
   ATP + CDP <-> ADP + CTP  (cytosol)
   Genes: WP_079426724.1 or WP_079426925.1

31. Nucleoside-triphosphatase (CTP), EC 3.6.1.5
   CTP + H2O -> CDP + H+ + Phosphate  (cytosol)
   Genes: WP_079429691.1 or WP_079430346.1

32. Ribonucleoside-diphosphate reductase (CDP), EC 1.17.4.1
   CDP + Reduced thioredoxin -> DCDP + H2O + Oxidized thioredoxin  (cytosol)
   Genes: WP_079428624.1 or WP_079429833.1 or WP_079430124.1 or (WP_079429700.1 and WP_079429701.1)

33. Cytidylate kinase (dCMP), EC 2.7.4.25
   ATP + DCMP <-> ADP + DCDP  (cytosol)
   Genes: WP_079425468.1

34. Nucleoside-diphosphate kinase (ATP:dCDP), EC 2.7.4.6
   ATP + DCDP <-> ADP + DCTP  (cytosol)
   Genes: WP_079426724.1 or WP_079426925.1

35. DCTP deaminase, EC 3.5.4.13
   DCTP + H+ + H2O -> DUTP + Ammonium  (cytosol)
   Genes: WP_007265045.1

36. DUTP diphosphatase, EC 3.6.1.23
   DUTP + H2O -> DUMP + H+ + Diphosphate  (cytosol)
   Genes: WP_079427604.1 or WP_079430182.1 or WP_079431209.1 or WP_079431886.1

37. 5'-nucleotidase (dUMP), EC 3.1.3.89
   DUMP + H2O -> Deoxyuridine + Phosphate  (cytosol)
   Genes: WP_079425847.1 or WP_079429949.1

38. Deoxyuridine kinase (ATP:Deoxyuridine), EC 2.7.1.21
   ATP + Deoxyuridine -> ADP + DUMP + H+  (cytosol)
   Genes: WP_079430159.1

39. Uridylate kinase (dUMP), EC 2.7.4.9
   ATP + DUMP <-> ADP + DUDP  (cytosol)
   Genes: WP_079428933.1

40. Nucleoside-diphosphate kinase (ATP:dUDP), EC 2.7.4.6
   ATP + DUDP <-> ADP + DUTP  (cytosol)
   Genes: WP_079426724.1 or WP_079426925.1

41. Nucleoside triphosphate pyrophosphorylase (dctp), EC 3.6.1.65
   DCTP + H2O -> DCMP + H+ + Diphosphate  (cytosol)
   Genes: WP_079423824.1 or WP_079427604.1 or WP_079429603.1 or WP_079431209.1 or WP_079431886.1

42. 5'-nucleotidase (dCMP), EC 3.1.3.89
   DCMP + H2O -> Deoxycytidine + Phosphate  (cytosol)
   Genes: WP_079425847.1

43. Nucleoside triphosphate pyrophosphorylase (ctp), EC 3.6.1.8
   CTP + H2O -> CMP + H+ + Diphosphate  (cytosol)
   Genes: WP_079423824.1 or WP_079427604.1 or WP_079429603.1

44. Ribonucleoside-triphosphate reductase (CTP) (flavodoxin)
   CTP + Flavodoxin (reduced) - obsolete -> DCTP + H2O + Flavodoxin (oxidized) - obsolete  (cytosol)

45. Diguanylate cyclase
   2 GTP -> 2 Diphosphate + Cyclic diguanosine monophosphate  (cytosol)
   Genes: WP_079423993.1 or WP_079427964.1 or WP_079429027.1 or WP_079429043.1 or WP_079429463.1 or WP_079430820.1 or WP_079431136.1 or WP_079431731.1 or WP_079431965.1

46. GTP diphosphohydrolase, EC 3.6.1.5
   GTP + 2 H2O -> GMP + 2 H+ + 2 Phosphate  (cytosol)
   Genes: WP_079425064.1

47. Guanylate kinase (GMP:ATP), EC 2.7.4.8
   ATP + GMP <-> ADP + GDP  (cytosol)
   Genes: WP_079425007.1

48. 5'-nucleotidase (GMP), EC 3.1.3.5
   GMP + H2O -> Guanosine + Phosphate  (cytosol)
   Genes: WP_079425847.1

49. Purine-nucleoside phosphorylase (Guanosine), EC 2.4.2.15
   Guanosine + Phosphate <-> Guanine + Alpha-D-Ribose 1-phosphate  (cytosol)
   Genes: WP_079429451.1

50. Guanine phosphoribosyltransferase, EC 2.4.2.8
   Guanine + 5-Phospho-alpha-D-ribose 1-diphosphate -> GMP + Diphosphate  (cytosol)
   Genes: WP_007264874.1 or WP_079428312.1

51. Purine-nucleoside phosphorylase (Deoxyguanosine), EC 2.4.2.4
   Deoxyguanosine + Phosphate <-> 2-Deoxy-D-ribose 1-phosphate + Guanine  (cytosol)
   Genes: WP_079429451.1

52. Purine-nucleoside phosphorylase (Deoxyadenosine), EC 2.4.2.1
   Deoxyadenosine + Phosphate <-> 2-Deoxy-D-ribose 1-phosphate + Adenine  (cytosol)
   Genes: WP_079429451.1

53. Purine-nucleoside phosphorylase (Deoxyinosine), EC 2.4.2.4
   Deoxyinosine + Phosphate <-> 2-Deoxy-D-ribose 1-phosphate + Hypoxanthine  (cytosol)
   Genes: WP_079429451.1

54. Thymidine phosphorylase, EC 2.4.2.4
   Phosphate + Thymidine <-> 2-Deoxy-D-ribose 1-phosphate + Thymine  (cytosol)
   Genes: WP_079429426.1

55. Hypoxanthine dehydrogenase, EC 1.17.1.4
   H2O + Hypoxanthine + NAD+ -> H+ + NADH + Xanthine  (cytosol)
   Genes: WP_079430358.1 or WP_079430360.1 or (WP_079424540.1 and WP_079424542.1) or (WP_079424937.1 and WP_079428850.1 and WP_079430357.1)

56. Purine-nucleoside phosphorylase (Xanthosine), EC 2.4.2.1
   Phosphate + Xanthosine <-> Alpha-D-Ribose 1-phosphate + Xanthine  (cytosol)
   Genes: WP_079429451.1

57. Purine-nucleoside phosphorylase (Adenosine), EC 2.4.2.1
   Adenosine + Phosphate <-> Adenine + Alpha-D-Ribose 1-phosphate  (cytosol)
   Genes: WP_079429451.1

58. Adenine deaminase, EC 3.5.4.2
   Adenine + H+ + H2O -> Hypoxanthine + Ammonium  (cytosol)
   Genes: WP_079424993.1

59. Hypoxanthine phosphoribosyltransferase (Hypoxanthine), EC 2.4.2.8
   Hypoxanthine + 5-Phospho-alpha-D-ribose 1-diphosphate -> IMP + Diphosphate  (cytosol)
   Genes: WP_007264874.1 or WP_079428312.1

60. Purine-nucleoside phosphorylase (Inosine), EC 2.4.2.15
   Inosine + Phosphate <-> Hypoxanthine + Alpha-D-Ribose 1-phosphate  (cytosol)
   Genes: WP_079429451.1

61. Adenine phosphoribosyltransferase, EC 2.4.2.8
   Adenine + 5-Phospho-alpha-D-ribose 1-diphosphate -> AMP + Diphosphate  (cytosol)
   Genes: WP_079425066.1

62. Xanthine dehydrogenase, EC 1.17.1.4
   H2O + NAD+ + Xanthine -> H+ + NADH + Urate  (cytosol)
   Genes: WP_079426384.1 or WP_079430358.1 or WP_079430360.1 or (WP_079424540.1 and WP_079424542.1) or (WP_079424937.1 and WP_079428850.1 and WP_079430357.1)

63. Xanthine phosphoribosyltransferase, EC 2.4.2.8
   5-Phospho-alpha-D-ribose 1-diphosphate + Xanthine -> Diphosphate + Xanthosine 5'-phosphate  (cytosol)
   Genes: WP_079428312.1

64. 5'-nucleotidase (XMP), EC 3.1.3.5
   H2O + Xanthosine 5'-phosphate -> Phosphate + Xanthosine  (cytosol)
   Genes: WP_079425847.1

65. GTP amine hydrolysis (spontaneous)
   GTP + H+ + H2O -> Ammonium + XTP  (cytosol)
   Genes: none (spontaneous)

66. Nucleoside triphosphate pyrophosphorylase (xtp), EC 3.6.1.66
   H2O + XTP -> H+ + Diphosphate + Xanthosine 5'-phosphate  (cytosol)
   Genes: WP_079427301.1

67. Guanylate cyclase, EC 4.6.1.2
   GTP -> 3',5'-Cyclic GMP + Diphosphate  (cytosol)
   Genes: WP_079430311.1

68. 3',5'-cyclic-nucleotide phosphodiesterase, EC 3.1.4.35
   3',5'-Cyclic GMP + H2O -> GMP + H+  (cytosol)
   Genes: WP_079430851.1

69. Linear diguanylate phosphodiesterase
   H2O + 5-Phosphoguanylyl(3->5)guanosine -> 2 GMP + H+  (cytosol)

70. Nucleoside-diphosphate kinase (ATP:GDP), EC 2.7.4.6
   ATP + GDP <-> ADP + GTP  (cytosol)
   Genes: WP_079426724.1 or WP_079426925.1

71. Nucleoside-diphosphate kinase (ATP:UDP), EC 2.7.4.6
   ATP + UDP <-> ADP + UTP  (cytosol)
   Genes: WP_079426724.1 or WP_079426925.1

72. Nucleoside triphosphate pyrophosphorylase (utp), EC 3.6.1.8
   H2O + UTP -> H+ + Diphosphate + UMP  (cytosol)
   Genes: WP_079427604.1

73. Nicotinate-nucleotide adenylyltransferase, EC 2.7.7.18
   ATP + H+ + Nicotinate D-ribonucleotide <-> Deamino-NAD+ + Diphosphate  (cytosol)
   Genes: WP_079426883.1

74. 5'-nucleotidase (XMP), EC 3.1.3.5
   H2O + Xanthosine 5'-phosphate -> Phosphate + Xanthosine  (periplasm)
   Genes: WP_079428983.1

75. 5'-nucleotidase (IMP), EC 3.1.3.5
   H2O + IMP -> Inosine + Phosphate  (periplasm)
   Genes: WP_079428983.1

76. 5'-nucleotidase (UMP), EC 3.1.3.5
   H2O + UMP -> Phosphate + Uridine  (periplasm)
   Genes: WP_079428983.1

77. 5'-nucleotidase (dCMP), EC 3.1.3.89
   DCMP + H2O -> Deoxycytidine + Phosphate  (periplasm)
   Genes: WP_079428983.1

78. 5'-nucleotidase (CMP), EC 3.1.3.91
   CMP + H2O -> Cytidine + Phosphate  (cytosol)
   Genes: WP_079425847.1

79. Cytidine deaminase, EC 3.5.4.5
   Cytidine + H+ + H2O -> Ammonium + Uridine  (cytosol)
   Genes: WP_079429425.1

80. ATP:cytidine 5'-phosphotransferase, EC 2.7.1.48
   ATP + Cytidine -> ADP + CMP + H+  (cytosol)
   Genes: WP_079423236.1

81. Cytidine kinase (GTP), EC 2.7.1.48
   Cytidine + GTP -> CMP + GDP + H+  (cytosol)
   Genes: WP_079423236.1

82. 5'-nucleotidase (CMP), EC 3.1.3.91
   CMP + H2O -> Cytidine + Phosphate  (periplasm)
   Genes: WP_079428983.1

83. 5'-nucleotidase (dTMP), EC 3.1.3.89
   DTMP + H2O -> Phosphate + Thymidine  (periplasm)
   Genes: WP_079428983.1

84. 5'-nucleotidase (dAMP), EC 3.1.3.89
   DAMP + H2O -> Deoxyadenosine + Phosphate  (periplasm)
   Genes: WP_079428983.1

85. 5'-nucleotidase (AMP), EC 3.1.3.5
   AMP + H2O -> Adenosine + Phosphate  (cytosol)
   Genes: WP_079425847.1

86. Adenosine deaminase, EC 3.5.4.4
   Adenosine + H+ + H2O -> Inosine + Ammonium  (cytosol)
   Genes: WP_079429287.1 or WP_079429434.1 or WP_079430023.1

87. Adenosine kinase, EC 2.7.1.74
   Adenosine + ATP -> ADP + AMP + H+  (cytosol)
   Genes: WP_079426289.1 or WP_079429306.1 or WP_079431233.1

88. 5'-nucleotidase (AMP), EC 3.1.3.5
   AMP + H2O -> Adenosine + Phosphate  (periplasm)
   Genes: WP_079428983.1

89. 5'-nucleotidase (dGMP), EC 3.1.3.89
   DGMP + H2O -> Deoxyguanosine + Phosphate  (periplasm)
   Genes: WP_079428983.1

90. 5'-nucleotidase (GMP), EC 3.1.3.5
   GMP + H2O -> Guanosine + Phosphate  (periplasm)
   Genes: WP_079428983.1

91. Nucleoside-triphosphatase (GTP), EC 3.6.5.6
   GTP + H2O -> GDP + H+ + Phosphate  (cytosol)
   Genes: WP_079429691.1 or WP_079430346.1

92. Nucleoside triphosphate pyrophosphorylase (gtp), EC 3.6.1.8
   GTP + H2O -> GMP + H+ + Diphosphate  (cytosol)
   Genes: WP_079427506.1 or WP_079427604.1 or WP_079431711.1

93. Nucleoside triphosphate pyrophosphorylase (atp), EC 3.6.1.8
   ATP + H2O -> AMP + H+ + Diphosphate  (cytosol)
   Genes: WP_079427604.1

94. Nucleoside triphosphate tripolyhydrolase
   GTP + H2O -> Guanosine + Inorganic triphosphate  (cytosol)
   Genes: WP_079426757.1

95. Ribonucleoside-diphosphate reductase (ADP), EC 1.17.4.1
   ADP + Reduced thioredoxin -> DADP + H2O + Oxidized thioredoxin  (cytosol)
   Genes: WP_079428624.1 or WP_079429833.1 or WP_079430124.1 or (WP_079429700.1 and WP_079429701.1)

96. Deoxyadenylate kinase, EC 2.7.4.3
   ATP + DAMP <-> ADP + DADP  (cytosol)
   Genes: WP_079428636.1 or WP_079429306.1

97. Nucleoside-diphosphate kinase (ATP:dADP), EC 2.7.4.6
   ATP + DADP <-> ADP + DATP  (cytosol)
   Genes: WP_079426724.1 or WP_079426925.1

98. Nucleoside triphosphate pyrophosphorylase (datp), EC 3.6.1.19
   DATP + H2O -> DAMP + H+ + Diphosphate  (cytosol)
   Genes: WP_079427604.1

99. 5'-nucleotidase (dAMP), EC 3.1.3.89
   DAMP + H2O -> Deoxyadenosine + Phosphate  (cytosol)
   Genes: WP_079425847.1

100. Deoxyadenosine deaminase, EC 3.5.4.4
   Deoxyadenosine + H+ + H2O -> Deoxyinosine + Ammonium  (cytosol)
   Genes: WP_079429287.1 or WP_079430023.1

101. Ribonucleoside-diphosphate reductase (GDP), EC 1.17.4.1
   GDP + Reduced thioredoxin -> DGDP + H2O + Oxidized thioredoxin  (cytosol)
   Genes: WP_079428624.1 or WP_079429833.1 or WP_079430124.1 or (WP_079429700.1 and WP_079429701.1)

102. Deoxyguanylate kinase (dGMP:ATP), EC 2.7.4.8
   ATP + DGMP <-> ADP + DGDP  (cytosol)
   Genes: WP_079425007.1

103. Nucleoside-diphosphate kinase (ATP:dGDP), EC 2.7.4.6
   ATP + DGDP <-> ADP + DGTP  (cytosol)
   Genes: WP_079426724.1 or WP_079426925.1

104. Nucleoside triphosphate pyrophosphorylase (dgtp), EC 3.6.1.19
   DGTP + H2O -> DGMP + H+ + Diphosphate  (cytosol)
   Genes: WP_079427506.1 or WP_079427604.1 or WP_079431711.1

105. 5'-nucleotidase (dGMP), EC 3.1.3.89
   DGMP + H2O -> Deoxyguanosine + Phosphate  (cytosol)
   Genes: WP_079425847.1

106. Nucleoside triphosphate tripolyhydrolase, EC 3.1.5.1
   DGTP + H2O -> Deoxyguanosine + Inorganic triphosphate  (cytosol)
   Genes: WP_079426757.1

107. Ribonucleoside-diphosphate reductase (UDP), EC 1.17.4.1
   Reduced thioredoxin + UDP -> DUDP + H2O + Oxidized thioredoxin  (cytosol)
   Genes: WP_079428624.1 or WP_079429833.1 or WP_079430124.1 or (WP_079429700.1 and WP_079429701.1)

108. DTMP kinase, EC 2.7.4.9
   ATP + DTMP <-> ADP + DTDP  (cytosol)
   Genes: WP_079428157.1 or WP_079428933.1

109. Nucleoside-diphosphate kinase (ATP:dTDP), EC 2.7.4.6
   ATP + DTDP <-> ADP + DTTP  (cytosol)
   Genes: WP_079426724.1 or WP_079426925.1

110. Nucleoside triphosphate pyrophosphorylase (dttp), EC 3.6.1.19
   DTTP + H2O -> DTMP + H+ + Diphosphate  (cytosol)
   Genes: WP_079427604.1 or WP_079431209.1 or WP_079431886.1

111. 5'-nucleotidase (dTMP), EC 3.1.3.89
   DTMP + H2O -> Phosphate + Thymidine  (cytosol)
   Genes: WP_079425847.1 or WP_079429949.1

112. Thymidine kinase (ATP:thymidine), EC 2.7.1.21
   ATP + Thymidine -> ADP + DTMP + H+  (cytosol)
   Genes: WP_079430159.1

Subsystem: Nucleotide Salvage Pathway